Pathway: Drug metabolism - cytochrome P450 - Lichenostomus cassidix (helmeted honeyeater)
KEGG pathway lcai00982
Organism: Lichenostomus cassidix (helmeted honeyeater)
Derived from the reference map by orthology, which does not show that the pathway is active here.
Only part of this genome's gene assignments is listed here.
Class: Metabolism > Xenobiotics biodegradation and metabolism

Reactions
Aldophosphamide => 4-Glutathionyl cyclophosphamide. Aldophosphamide + Glutathione <=> 4-Glutathionyl cyclophosphamide + H2O (R08280, EC 2.5.1.18). Catalysed by glutathione S-transferase kappa 1: GSTK1 (146445136).
Citalopram aldehyde => Citalopram propionic acid. Citalopram aldehyde + H2O + Oxygen <=> Citalopram propionic acid + Hydrogen peroxide (R08349, EC 1.2.3.1). Catalysed by aldehyde oxidase: AOX1 (146434515).
